# Cell cycle organisation > organelle division > plastid division > thylakoid integrity regulatory factor (FZL)

Organism: Lupinus albus
Source: MapMan bin assignment (PLAZA 5.0)

Genes assigned to this bin (2):
- Lalb_Chr02g0142781
- Lalb_Chr02g0142771

Identifier: 13.6.1.7
Parent bin: Cell cycle organisation > organelle division > plastid division
